A KEGG organism pathway
Organism: Beta proteobacterium CB (Prokaryotes > Bacteria > Betaproteobacteria > unclassified Betaproteobacteria)
Derived from the reference map by orthology, which does not show that the pathway is active here.
Only part of this genome's gene assignments is listed here.

[Reactions]
  epsilon-Caprolactone => 6-Hydroxyhexanoic acid. epsilon-Caprolactone + H2O <=> 6-Hydroxyhexanoic acid (R03751, EC 3.1.1.17). Catalysed by gluconolactonase: D521_0582.
  Adipyl-CoA => 5-Carboxy-2-pentenoyl-CoA. Adipyl-CoA + FAD <=> 5-Carboxy-2-pentenoyl-CoA + FADH2 (R06943, EC 1.3.99.-). Catalysed by acyl-CoA dehydrogenase: D521_1242.
  5-Carboxy-2-pentenoyl-CoA => (3S)-3-Hydroxyadipyl-CoA. 5-Carboxy-2-pentenoyl-CoA + H2O <=> (3S)-3-Hydroxyadipyl-CoA (R06942, EC 4.2.1.17). Catalysed by enoyl-CoA hydratase: D521_0154.

Name of this pathway: Caprolactam degradation - Beta proteobacterium CB
KEGG pathway bprc00930
Class: Metabolism > Xenobiotics biodegradation and metabolism
